# Chromatin organisation > nucleosome remodeling > ISWI chromatin remodeling complexes > shared ATPase component (CHR11/CHR17)

Organism: Petunia axillaris
Source: MapMan bin assignment (PLAZA 5.0)

Genes assigned to this bin (2):
- Peaxi162Scf00033g01321
- Peaxi162Scf00386g00817

Identifier: 12.4.2.1
Parent bin: Chromatin organisation > nucleosome remodeling > ISWI chromatin remodeling complexes
